Organism: Varibaculum prostatecancerukia EMRHCC 39, genome GCF_943169825.2 (Actinomycetota); 2 of 3 orthologous groups of one pathway present.

- LipA, Lipoate synthase (COG0320; EC 2.8.1.8): KO216_RS04315 (WP_215523060.1, 338 aa)
  [[Fe-S] cluster scaffold protein carrying a second [4Fe-4S](2+) cluster] + N(6)-octanoyl-L-lysyl-[protein] + 2 oxidized [2Fe-2S]-[ferredoxin] + 2 S-adenosyl-L-methionine + 4 H(+) = [[Fe-S] cluster scaffold protein] + N(6)-[(R)-dihydrolipoyl]-L-lysyl-[protein] + 4 Fe(3+) + 2 hydrogen sulfide + 2 5'-deoxyadenosine + 2 L-methionine + 2 reduced [2Fe-2S]-[ferredoxin]
- LipB, Lipoate-protein ligase B (COG0321; EC 2.3.1.181): KO216_RS04320 (WP_215523061.1, 224 aa)
  octanoyl-[ACP] + L-lysyl-[protein] = N(6)-octanoyl-L-lysyl-[protein] + holo-[ACP] + H(+)
Not found in this genome: LplA (COG0095)

Pathway or system: Lipoate biosynthesis.
